A KEGG organism pathway
Organism: Nakamurella antarctica (Prokaryotes > Bacteria > Actinomycetota > Nakamurella)
Genes are placed on KEGG's reference pathway by orthology. The organism may not use every step.
Only part of this genome's gene assignments is listed here.

Reactions
- Succinate + Quinone => Fumarate + Hydroquinone. Quinone + Succinate <=> Hydroquinone + Fumarate (R02164, EC 1.3.5.1). Catalysed by succinate dehydrogenase flavoprotein subunit: EH165_11055; succinate dehydrogenase iron-sulfur subunit: EH165_11060; succinate dehydrogenase cytochrome b subunit: sdhC (EH165_11045); succinate dehydrogenase membrane anchor subunit: EH165_11050.
- Ubiquinone + NADH + H+ => Ubiquinol + NAD+. Ubiquinone + NADH + H+ + 4 H+ <=> Ubiquinol + NAD+ + 4 H+ (R11945, EC 7.1.1.2). Catalysed by NADH-quinone oxidoreductase subunit A: EH165_11970; NADH-quinone oxidoreductase subunit B: EH165_11965; NADH-quinone oxidoreductase subunit C: EH165_11960; NADH-quinone oxidoreductase subunit D: EH165_11955; NADH-quinone oxidoreductase subunit E: EH165_11950; NADH-quinone oxidoreductase subunit F: nuoF (EH165_11945); NADH-quinone oxidoreductase subunit G: EH165_11940; NADH-quinone oxidoreductase subunit H: nuoH (EH165_11935); NADH-quinone oxidoreductase subunit I: nuoI (EH165_11930); NADH-quinone oxidoreductase subunit J: EH165_11925; NADH-quinone oxidoreductase subunit K: nuoK (EH165_11920); NADH-quinone oxidoreductase subunit L: EH165_11915; NADH-quinone oxidoreductase subunit M: EH165_11910; NADH-quinone oxidoreductase subunit N: nuoN (EH165_11905).

Other genes on the map
- EH165_00490: cytochrome ubiquinol oxidase subunit I [K00425; EC 7.1.1.7]
- cydB (EH165_00495): cytochrome d ubiquinol oxidase subunit II [K00426; EC 7.1.1.7]
- EH165_10295: RNA degradosome polyphosphate kinase [K00937; EC 2.7.4.1]
- EH165_13010: inorganic diphosphatase [K01507; EC 3.6.1.1]
- EH165_02565: plasma-membrane proton-efflux P-type ATPase [K01535; EC 7.1.2.1]
- atpB (EH165_08395): F-type H+-transporting ATPase subunit a [K02108]
- atpE (EH165_08390): F-type H+-transporting ATPase subunit c [K02110]
- EH165_08375: F0F1 ATP synthase subunit alpha [K02111; EC 7.1.2.2, 7.2.2.1]
- atpD (EH165_08365): F0F1 ATP synthase subunit beta [K02112; EC 7.1.2.2, 7.2.2.1]
- EH165_07845: protoheme IX farnesyltransferase [K02257; EC 2.5.1.141]
- EH165_07835: heme A synthase [K02259; EC 1.17.99.9]
- ctaD (EH165_09565): cytochrome c oxidase subunit I [K02274; EC 7.1.1.9]
- EH165_06050: cytochrome c oxidase subunit II [K02275; EC 7.1.1.9]
- EH165_06090: heme-copper oxidase subunit III [K02276; EC 7.1.1.9]
- EH165_07605: NAD(P)/FAD-dependent oxidoreductase [K03885; EC 1.6.5.9]
- EH165_12325: NAD(P)/FAD-dependent oxidoreductase [K03885; EC 1.6.5.9]
- EH165_06085: cytochrome C [K03889; EC 7.1.1.8]
- EH165_06080: menaquinol-cytochrome C reductase [K03890; EC 7.1.1.8]
- EH165_06075: cytochrome bc complex cytochrome b subunit [K03891; EC 7.1.1.8]
- ppk2 (EH165_12645): polyphosphate kinase 2 [K22468; EC 2.7.4.34]
- EH165_06055: cytochrome c oxidase subunit 4 [K27109; EC 7.1.1.9]

This pathway is Oxidative phosphorylation - Nakamurella antarctica.
KEGG pathway nak00190
Class: Metabolism > Energy metabolism

Modules complete in this genome
- NADH:quinone oxidoreductase, prokaryotes (M00144)
- Succinate dehydrogenase, prokaryotes (M00149)
- Cytochrome bc1 complex respiratory unit (M00151)
- Cytochrome c oxidase, prokaryotes (M00155)
- F-type ATPase, prokaryotes and chloroplasts (M00157)
